L-valine degradation in Nitrospirillum amazonense

Class: Amino-acid degradation. Proteins placed by automatic annotation (unreviewed entries).

Member: 3-hydroxyisobutyrate dehydrogenase (EC 1.1.1.31). Genes: FBZ88_10874 (A0A560FXU8), FBZ90_105265 (A0A560HAT4)
  3-hydroxy-2-methylpropanoate + NAD(+) = 2-methyl-3-oxopropanoate + NADH + H(+) [RHEA:17681]
